A KEGG organism pathway
Organism: Thermococcus nautili (Prokaryotes > Archaea > Methanobacteriota > Thermococcus)
Derived from the reference map by orthology, which does not show that the pathway is active here.

## Reactions
- Pyruvate <=> Acetyl-CoA. 2 Reduced ferredoxin + Acetyl-CoA + CO2 + 2 H+ <=> 2 Oxidized ferredoxin + Pyruvate + CoA (R01196, EC 1.2.7.1, 1.2.7.11). Catalysed by pyruvate ferredoxin oxidoreductase alpha subunit: BD01_1946; pyruvate ferredoxin oxidoreductase beta subunit: BD01_1947; pyruvate ferredoxin oxidoreductase delta subunit: BD01_1945; 2-oxoglutarate/2-oxoacid ferredoxin oxidoreductase subunit alpha: BD01_0793, BD01_0798; 2-oxoglutarate/2-oxoacid ferredoxin oxidoreductase subunit beta: BD01_0794, BD01_0799; 2-oxoisovalerate/pyruvate ferredoxin oxidoreductase gamma subunit: BD01_1941.
- Pyruvate <=> Phosphoenolpyruvate. ATP + Pyruvate + H2O <=> AMP + Phosphoenolpyruvate + Orthophosphate (R00199, EC 2.7.9.2). Catalysed by pyruvate, water dikinase: BD01_0090.
- Phosphoenolpyruvate => Pyruvate. ATP + Pyruvate <=> ADP + Phosphoenolpyruvate (R00200, EC 2.7.1.40). Catalysed by pyruvate kinase: BD01_0552.
- Acetyl phosphate => Acetate. Acetyl phosphate + H2O <=> Acetate + Orthophosphate (R00317, EC 3.6.1.7). Catalysed by acylphosphatase: BD01_1955.
- Acetate <=> Acetyl-CoA. ATP + Acetate + CoA <=> ADP + Acetyl-CoA + Orthophosphate (R00229, EC 6.2.1.13). Catalysed by acetate---CoA ligase (ADP-forming) subunit alpha: BD01_0860, BD01_1056, BD01_1708, BD01_1800; acetate---CoA ligase (ADP-forming) subunit beta: BD01_0213, BD01_1055.
- Acetate <=> Acetyl adenylate. ATP + Acetate <=> Diphosphate + Acetyl adenylate (R00316, EC 6.2.1.1). Catalysed by acetyl-CoA synthetase: BD01_0110.
- Acetyl adenylate <=> Acetyl-CoA. Acetyl adenylate + CoA <=> AMP + Acetyl-CoA (R00236, EC 6.2.1.1). Catalysed by acetyl-CoA synthetase: BD01_0110.
- Acetyl-CoA => Acetoacetyl-CoA. 2 Acetyl-CoA <=> CoA + Acetoacetyl-CoA (R00238, EC 2.3.1.9). Catalysed by acetyl-CoA C-acetyltransferase: BD01_1729.
- (S)-Malate <=> Pyruvate. (S)-Malate + NAD+ <=> Pyruvate + CO2 + NADH + H+ (R00214, EC 1.1.1.38). Catalysed by malate dehydrogenase (oxaloacetate-decarboxylating): BD01_1922.
- Pyruvate => Oxaloacetate. ATP + Pyruvate + HCO3- <=> ADP + Orthophosphate + Oxaloacetate (R00344, EC 6.4.1.1). Catalysed by pyruvate carboxylase subunit B: BD01_0841.
- Phosphoenolpyruvate => Pyruvate. Nucleoside triphosphate + Pyruvate <=> NDP + Phosphoenolpyruvate (R02320, EC 2.7.1.40). Catalysed by pyruvate kinase: BD01_0552.
- Oxaloacetate <=> Phosphoenolpyruvate. GTP + Oxaloacetate <=> GDP + Phosphoenolpyruvate + CO2 (R00431, EC 4.1.1.32). Catalysed by phosphoenolpyruvate carboxykinase (GTP): BD01_0027.
- Oxaloacetate <=> Phosphoenolpyruvate. ITP + Oxaloacetate <=> IDP + Phosphoenolpyruvate + CO2 (R00726, EC 4.1.1.32). Catalysed by phosphoenolpyruvate carboxykinase (GTP): BD01_0027.
- Oxaloacetate => Pyruvate. Oxaloacetate + 2 Sodium cation <=> Pyruvate + CO2 + 2 Sodium cation (R12212, EC 7.2.4.2). Catalysed by carboxybiotin decarboxylase: BD01_2084.
- (S)-Malate <=> Fumarate. (S)-Malate <=> Fumarate + H2O (R01082, EC 4.2.1.2). Catalysed by fumarate hydratase subunit alpha: BD01_1924; fumarate hydratase subunit beta: BD01_1923.
- (R)-S-Lactoylglutathione => (R)-Lactate. (R)-S-Lactoylglutathione + H2O <=> Glutathione + (R)-Lactate (R01736, EC 3.1.2.6). Catalysed by hydroxyacylglutathione hydrolase: BD01_0905.

This pathway is Pyruvate metabolism - Thermococcus nautili.
KEGG pathway tnu00620
Class: Metabolism > Carbohydrate metabolism

## Modules complete in this genome
- Pyruvate oxidation, pyruvate => acetyl-CoA (M00307)
